Nitrogen metabolism in Chryseobacterium angstadtii KM
Subsystem of EMBL GEMs Chryseobacterium angstadtii KM, a genome-scale metabolic model of Chryseobacterium angstadtii KM. It holds 8 reactions and 4 genes.
The model file names no subsystems; reactions are grouped by the subsystem or pathway that their identifiers have in BiGG, VMH, KEGG or MetaCyc, so a group may be only a fragment of its pathway.

1. Allantoinase, EC 3.5.2.5
   Allantoin + H2O → Allantoate + H+  (cytosol)
   Genes: WP_048504679.1

2. GLYCL 2, EC 2.1.2.10
   CO2 + 5,10-Methylenetetrahydrofolate + NADH + Ammonium → Glycine + NAD+ + 5,6,7,8-Tetrahydrofolate  (cytosol)
   Genes: WP_048507400.1

3. Carboxylic acid dissociation
   CO2 + H2O ⇌ Carbonic acid  (cytosol)
   Genes: WP_048504892.1

4. Nitrate reductase (Ubiquinol-8)
   Ubiquinol-8 [cytosol] + Nitrate [periplasm] → Ubiquinone-8 [cytosol] + H2O [periplasm] + Nitrite [periplasm]

5. Nitrite Reductase (Ubiquinole-8, periplasm)
   3 Ubiquinol-8 [cytosol] + 2 H+ [periplasm] + Nitrite [periplasm] → 3 Ubiquinone-8 [cytosol] + 2 H2O [periplasm] + Ammonium [periplasm]

6. Nitric oxide dioxygenase, EC 1.14.12.17
   NADH + 2 Nitric oxide + 2 O2 → H+ + NAD+ + 2 Nitrate  (cytosol)
   Genes: WP_048505824.1

7. Nitric oxide dioxygenase, EC 1.14.12.17
   NADPH + 2 Nitric oxide + 2 O2 → H+ + NADP+ + 2 Nitrate  (cytosol)
   Genes: WP_048505824.1

8. Ureidoglycolate hydrolase, EC 3.5.3.19
   2 H+ + H2O + (-)-Ureidoglycolate → CO2 + Glyoxylate + 2 Ammonium  (cytosol)

Genes: WP_048504679.1, WP_048507400.1, WP_048504892.1, WP_048505824.1